A KEGG organism pathway
Organism: Shewanella inventionis (Prokaryotes > Bacteria > other Gammaproteobacteria > Shewanella)
Derived from the reference map by orthology, which does not show that the pathway is active here.

[Reactions]
- 5-Carboxy-2-pentenoyl-CoA => (3S)-3-Hydroxyadipyl-CoA. 5-Carboxy-2-pentenoyl-CoA + H2O <=> (3S)-3-Hydroxyadipyl-CoA (R06942, EC 4.2.1.17). Catalysed by 3-hydroxyacyl-CoA dehydrogenase / enoyl-CoA hydratase / 3-hydroxybutyryl-CoA epimerase: fadJ (K8B83_16585); 3-hydroxyacyl-CoA dehydrogenase / enoyl-CoA hydratase / 3-hydroxybutyryl-CoA epimerase / enoyl-CoA isomerase: fadB (K8B83_02245).
- (3S)-3-Hydroxyadipyl-CoA => 3-Oxoadipyl-CoA. (3S)-3-Hydroxyadipyl-CoA + NAD+ <=> 3-Oxoadipyl-CoA + NADH + H+ (R06941, EC 1.1.1.35). Catalysed by 3-hydroxyacyl-CoA dehydrogenase / enoyl-CoA hydratase / 3-hydroxybutyryl-CoA epimerase: fadJ; 3-hydroxyacyl-CoA dehydrogenase / enoyl-CoA hydratase / 3-hydroxybutyryl-CoA epimerase / enoyl-CoA isomerase: fadB.
- Cyclohexane => Cyclohexanol. Cyclohexane + Oxygen + NADH + H+ <=> Cyclohexanol + NAD+ + H2O (R06945, EC 1.14.15.3). Catalysed by alkane 1-monooxygenase: K8B83_21295.

Name of this pathway: Caprolactam degradation - Shewanella inventionis
KEGG pathway sinv00930
Class: Metabolism > Xenobiotics biodegradation and metabolism
